Subunit: MYLIP
Organism: Homo sapiens

Predicted complexes listed under this subunit:
1. WDFY1, MYLIP [hu.MAP3]
2. NUDT1, WDFY1, TMEM123, MYLIP, THAP1 [hu.MAP3]